Lj0g3v0162929 targets
Lotus japonicus, PlantRegMap

Method: promoter motif matches that lie in conserved elements or pass the FunTFBS conservation filter

Targets with a functional binding site (FunTFBS) (43):
Lj0g3v0000639, Lj0g3v0017759, Lj0g3v0032209, Lj0g3v0059369, Lj0g3v0085009, Lj0g3v0130899, Lj0g3v0149129, Lj0g3v0198979, Lj0g3v0204509, Lj0g3v0236929, Lj0g3v0241179, Lj0g3v0244139, Lj0g3v0256369, Lj0g3v0291099, Lj0g3v0354889, Lj1g3v1079420, Lj1g3v1079430, Lj1g3v2404350, Lj1g3v3891950, Lj1g3v3891960, Lj1g3v3981490, Lj2g3v0824650, Lj2g3v2002170, Lj3g3v1407360, Lj3g3v2315230,
Lj3g3v2315230.3, Lj3g3v2315230.4, Lj3g3v2320660, Lj3g3v3200830, Lj4g3v0166260, Lj4g3v0320510, Lj4g3v1335620, Lj4g3v3061530, Lj4g3v3099570, Lj5g3v0586870, Lj5g3v0626930, Lj5g3v0627010, Lj5g3v1265040, Lj5g3v1605520, Lj5g3v1962290, Lj5g3v2297740, Lj6g3v1302980, Lj6g3v1849460

Targets with a motif in a conserved element (168):
Lj0g3v0011699, Lj0g3v0011709, Lj0g3v0019969, Lj0g3v0023899, Lj0g3v0055069, Lj0g3v0059969, Lj0g3v0065159, Lj0g3v0065169, Lj0g3v0073799, Lj0g3v0078789, Lj0g3v0100069, Lj0g3v0100079, Lj0g3v0113799, Lj0g3v0136559, Lj0g3v0183899, Lj0g3v0187619, Lj0g3v0196509, Lj0g3v0214909, Lj0g3v0241409, Lj0g3v0264049, Lj0g3v0289959, Lj0g3v0290349, Lj0g3v0291129, Lj0g3v0292759, Lj0g3v0292899,
Lj0g3v0294099, Lj0g3v0294339, Lj0g3v0296209, Lj0g3v0296299, Lj0g3v0298639, Lj0g3v0299119, Lj0g3v0301119, Lj0g3v0303549, Lj0g3v0304019, Lj0g3v0304979, Lj0g3v0305969, Lj0g3v0306069, Lj0g3v0306189, Lj0g3v0306689, Lj0g3v0307239, Lj0g3v0307529, Lj0g3v0308459, Lj0g3v0308469, Lj0g3v0309749, Lj0g3v0310389, Lj0g3v0311969, Lj0g3v0314119, Lj0g3v0314129, Lj0g3v0316219, Lj0g3v0316289,
Lj0g3v0318249, Lj0g3v0320679, Lj0g3v0321369, Lj0g3v0322399, Lj0g3v0322819, Lj0g3v0323279, Lj0g3v0324349, Lj0g3v0324559, Lj0g3v0325139, Lj0g3v0325439, Lj0g3v0326899, Lj0g3v0326979, Lj0g3v0326989, Lj0g3v0328009, Lj0g3v0328859, Lj0g3v0331329, Lj0g3v0333389, Lj0g3v0334249, Lj0g3v0334279, Lj0g3v0334839, Lj0g3v0335019, Lj0g3v0336929, Lj0g3v0338619, Lj0g3v0338929, Lj0g3v0339389,
Lj0g3v0339549, Lj0g3v0342019, Lj0g3v0343429, Lj0g3v0345089, Lj0g3v0345419, Lj0g3v0346089, Lj0g3v0346849, Lj0g3v0347709, Lj0g3v0348209, Lj0g3v0348459, Lj0g3v0349549, Lj0g3v0350229, Lj0g3v0351109, Lj0g3v0351839, Lj0g3v0357749, Lj0g3v0358379, Lj0g3v0359579, Lj0g3v0360099.2, Lj0g3v0360199, Lj0g3v0361519.3, Lj0g3v0362579, Lj0g3v0362829, Lj0g3v0363429, Lj0g3v0363969, Lj1g3v0203170,
Lj1g3v1442770, Lj1g3v1442780, Lj1g3v1991580, Lj1g3v3439070, Lj1g3v3439090, Lj1g3v3553730, Lj1g3v3716950, Lj1g3v3902920, Lj1g3v3902930, Lj1g3v3902960, Lj1g3v4079400, Lj2g3v0126160, Lj2g3v0636810, Lj2g3v0661380, Lj2g3v0694630, Lj2g3v1199950, Lj2g3v1378760, Lj2g3v1437090, Lj2g3v1758470, Lj2g3v1768560, Lj2g3v2002970, Lj2g3v2089560, Lj2g3v2351520, Lj2g3v3022860, Lj3g3v0129250,
Lj3g3v0428460, Lj3g3v1113580, Lj3g3v1820670, Lj3g3v1820730, Lj3g3v1820750, Lj3g3v1855480, Lj3g3v2213510, Lj3g3v2309710, Lj3g3v2736200, Lj3g3v2849060, Lj3g3v3313890, Lj3g3v3724430, Lj3g3v3737690, Lj4g3v0190050, Lj4g3v0975530, Lj4g3v1200790, Lj4g3v1200800, Lj4g3v1287310, Lj4g3v1597020, Lj4g3v1597040, Lj4g3v1635560, Lj4g3v2139650, Lj4g3v2400890, Lj4g3v2434830, Lj4g3v3115040,
Lj5g3v0134300, Lj5g3v1015810, Lj5g3v1015820, Lj5g3v1427600, Lj5g3v1550020, Lj5g3v1949660, Lj5g3v1949680, Lj6g3v0521710, Lj6g3v0521720, Lj6g3v0528280, Lj6g3v1421130, Lj6g3v2006380, Lj6g3v2168690, Lj6g3v2168700, Ljchlorog3v0010740, Ljchlorog3v0010760, Ljmitog3v0000580, Ljmitog3v0000680
